MapMan bin: Protein biosynthesis > organelle machinery > mitochondrial ribosome > small ribosomal subunit proteome > component mtRPS15
Species: Trochodendron aralioides
Database: MapMan bin assignment (PLAZA 5.0)
Identifier: 17.7.1.2.13
Parent bin: Protein biosynthesis > organelle machinery > mitochondrial ribosome > small ribosomal subunit proteome

Genes assigned to this bin (1):
- TAR636G3155
